Organism: Zea mays Ki11
Source: MaizeGDB_E2P2_Ki11 E2P2 pathway table (computationally predicted pathway/genome database)

Reactions in order:
1. H2O + β-D-fructose 2,6-bisphosphate => phosphate + β-D-fructofuranose 6-phosphate (EC 3.1.3.46)
   enzyme: fructose-2,6-bisphosphate 2-phosphatase, encoded by Zm00030ab013860, Zm00030ab013870
   follows step 2
2. β-D-fructofuranose 6-phosphate + ATP => H+ + β-D-fructose 2,6-bisphosphate + ADP (EC 2.7.1.105)
   enzyme: 6-phosphofructo-2-kinase, encoded by Zm00030ab013860, Zm00030ab013870, Zm00030ab282780

Genes (3): Zm00030ab013860, Zm00030ab013870, Zm00030ab282780

The pathway described above is: fructose 2,6-bisphosphate biosynthesis

Identifier: PWY66-423
Pathway class: Metabolic Regulator Biosynthesis
Evidence in the reference record: computational

Summary (from the reference record of this pathway):
General Background Fructose-2,6-bisphosphate is a potent allosteric regulator with dual simultaneous functions. It is an activator of phosphofructokinase and an inhibitor of fructose-1,6-bisphosphatase, the key rate-limiting enzymes of glycolysis and gluconeogenesis, respectively [PMID 1657152, 8393580, 7574501]. In plants β-D-fructose 2,6-bisphosphate is a key regulator of primary carbohydrate metabolism in photosynthetic tissues [PMID 10899575]. An increased concentration of intracellular β-D-fructose 2,6-bisphosphate increases glycolytic flux, while at low concentrations of the metabolite, there is a net increase in gluconeogenic flux [PMID 12379646]. The metabolic role of β-D-fructose 2,6-bisphosphate has great potential for therapeutic intervention in type II diabetes [PMID 11165514]. About this Pathway Mammals and plants have bifunctional 6-phosphofructo-2-kinase/fructose-2,6-bisphosphatases (PFK/FBPases) that catalyze both the synthesis and degradation of β-D-fructose 2,6-bisphosphate due to two independent catalytic domains in a single polypeptide chain. The kinase domain is localized within the amino-terminal part of the enzyme, and the bisphosphatase domain is in the carboxy-terminal region [PMID 16839880].TIGAR, a novel p53-inducible protein, only catalyzes the dephosphorylation of β-D-fructose 2,6-bisphosphate. In fungi two different enzymes catalyze the two functions. It has been suggested that the primary role of the enzyme is protection against oxidative stress [PMID 16839880]. It increases flux through gluconeogenesis, which increases the isomerization of β-D-fructofuranose 6-phosphate to D-glucopyranose 6-phosphate. The latter metabolite is diverted into the pentose phosphate pathway resulting in the generation of NADPH required for glutathione-peroxide redox reactions and glutathione-glutaredoxin redox reactions and production of glutathione, an important anti-oxidant.
